Organism: Serratia oryzae. Proteins placed by automatic annotation (unreviewed entries).

Sub-pathway: glutaryl-CoA from L-lysine
Step 6 of 6: dihydrolipoyllysine-residue succinyltransferase (EC 2.3.1.61). Genes: BMI79_04605 (A0A1S8CMN0)
  N(6)-[(R)-dihydrolipoyl]-L-lysyl-[protein] + succinyl-CoA = N(6)-[(R)-S(8)-succinyldihydrolipoyl]-L-lysyl-[protein] + CoA [RHEA:15213]

Pathway: L-lysine degradation via saccharopine pathway (amino-acid degradation) in Serratia oryzae.
